Selenocysteinyl-tRNA(Sec) biosynthesis in Xiphophorus couchianus

Class: Aminoacyl-tRNA biosynthesis. Proteins placed by automatic annotation (unreviewed entries).

Sub-pathway: selenocysteinyl-tRNA(Sec) from L-seryl-tRNA(Sec) (archaeal/eukaryal route)
Step 2 of 2: O-phospho-L-seryl-tRNA(Sec):L-selenocysteinyl-tRNA synthase (EC 2.9.1.2). Genes: SEPSECS (A0A3B5L952)
  O-phospho-L-seryl-tRNA(Sec) + selenophosphate + H2O = L-selenocysteinyl-tRNA(Sec) + 2 phosphate [RHEA:25041]
